Biotin biosynthesis in Mucor saturninus

Class: Cofactor biosynthesis. Proteins placed by automatic annotation (unreviewed entries).

Other members. Genes: INT47_000232 (A0A8H7R2L5)
